Pathway: Galactose metabolism - Mercurialis annua (annual mercury)
KEGG pathway mean00052
Organism: Mercurialis annua (annual mercury) (Eukaryotes > Plants > Eudicots > Spurge family)
Projected from a reference pathway through KEGG orthologs, so not all of it need apply to this organism.
Only part of this genome's gene assignments is listed here.
Class: Metabolism > Carbohydrate metabolism

Galactose degradation, Leloir pathway, galactose => alpha-D-glucose-1P (module M00632, partly present)
(1) D-Galactose <=> alpha-D-Galactose (R10619, EC 5.1.3.3). Catalysed by aldose 1-epimerase: 126670757, 126671504, 126672103, 126673733, 126677156.
(2) alpha-D-Galactose => alpha-D-Galactose 1-phosphate. Reaction R01092.
(3) alpha-D-Galactose 1-phosphate + UDP-glucose <=> UDP-alpha-D-galactose + D-Glucose 1-phosphate. UDP-glucose + alpha-D-Galactose 1-phosphate <=> D-Glucose 1-phosphate + UDP-alpha-D-galactose (R00955, EC 2.7.7.12). Catalysed by UDPglucose--hexose-1-phosphate uridylyltransferase: 126685885.
(4) UDP-alpha-D-galactose <=> UDP-glucose. UDP-glucose <=> UDP-alpha-D-galactose (R00291, EC 5.1.3.2). Catalysed by UDP-glucose 4-epimerase: 126676975, 126677018.

Further reactions
* D-Tagatose 6-phosphate <=> D-Tagatose 1,6-bisphosphate. D-Tagatose 6-phosphate + ATP <=> D-Tagatose 1,6-bisphosphate + ADP (R03236, EC 2.7.1.11). Catalysed by 6-phosphofructokinase 1: 126657755, 126665606, 126667905, 126674321, 126678180.
* D-Tagatose 6-phosphate <=> D-Tagatose 1,6-bisphosphate. CTP + D-Tagatose 6-phosphate <=> CDP + D-Tagatose 1,6-bisphosphate (R03237, EC 2.7.1.11). Catalysed by 6-phosphofructokinase 1: 126657755, 126665606, 126667905, 126674321, 126678180.
* D-Tagatose 6-phosphate <=> D-Tagatose 1,6-bisphosphate. UTP + D-Tagatose 6-phosphate <=> UDP + D-Tagatose 1,6-bisphosphate (R03238, EC 2.7.1.11). Catalysed by 6-phosphofructokinase 1: 126657755, 126665606, 126667905, 126674321, 126678180.
* D-Tagatose 6-phosphate <=> D-Tagatose 1,6-bisphosphate. ITP + D-Tagatose 6-phosphate <=> IDP + D-Tagatose 1,6-bisphosphate (R03239, EC 2.7.1.11). Catalysed by 6-phosphofructokinase 1: 126657755, 126665606, 126667905, 126674321, 126678180.
* alpha-D-Galactose 1-phosphate <=> UDP-alpha-D-galactose. UTP + alpha-D-Galactose 1-phosphate <=> Diphosphate + UDP-alpha-D-galactose (R00502, EC 2.7.7.64). Catalysed by UDP-sugar pyrophosphorylase: 126673921, 126676147.
* Lactose => alpha-D-Glucose + D-Galactose. Lactose + H2O <=> alpha-D-Glucose + D-Galactose (R01678, EC 3.2.1.23). Catalysed by beta-galactosidase: 126681053; beta-galactosidase: 126681212.
* alpha-D-Glucose <=> alpha-D-Glucose 6-phosphate. ATP + alpha-D-Glucose <=> ADP + alpha-D-Glucose 6-phosphate (R01786, EC 2.7.1.1). Catalysed by hexokinase: 126655094, 126665440, 126667858, 126668179, 126668476, 126672000, 126682297.
* Galactan => D-Galactose. Galactan + H2O <=> D-Galactose + Galactan (R01105, EC 3.2.1.23). Catalysed by beta-galactosidase: 126681053.
* UDP-alpha-D-galactose => alpha-D-Galactosyl-(1->3)-1D-myo-inositol. UDP-alpha-D-galactose + myo-Inositol <=> UDP + alpha-D-Galactosyl-(1->3)-1D-myo-inositol (R01192, EC 2.4.1.123). Catalysed by inositol 3-alpha-galactosyltransferase: 126655497, 126666847, 126671361.
* alpha-D-Galactosyl-(1->3)-1D-myo-inositol <=> D-Galactose + myo-Inositol. alpha-D-Galactosyl-(1->3)-1D-myo-inositol + H2O <=> myo-Inositol + D-Galactose (R01194, EC 3.2.1.22). Catalysed by alpha-galactosidase: 126661069, 126665825, 126683033, 126683071.
* Sucrose + alpha-D-Galactosyl-(1->3)-1D-myo-inositol => Raffinose. alpha-D-Galactosyl-(1->3)-1D-myo-inositol + Sucrose <=> myo-Inositol + Raffinose (R02411, EC 2.4.1.82). Catalysed by raffinose synthase: 126653721, 126674235, 126674739, 126677061, 126685720.
* Raffinose => Sucrose. Raffinose + H2O <=> D-Galactose + Sucrose (R01103, EC 3.2.1.22). Catalysed by alpha-galactosidase: 126661069, 126665825, 126683033, 126683071.
* Sucrose => D-Glucose + D-Fructose. Sucrose + H2O <=> D-Fructose + D-Glucose (R00801, EC 3.2.1.20, 3.2.1.26). Catalysed by alpha-glucosidase: 126673363, 126675372; beta-fructofuranosidase: 126673776, 126677368, 126677369, 126677540, 126678080, 126678081, 126681210; beta-fructofuranosidase: 126660686, 126663794, 126665157, 126667593, 126673277, 126682673, 126685883.
* Raffinose => Melibiose. Raffinose + H2O <=> Melibiose + D-Fructose (R02410, EC 3.2.1.26). Catalysed by beta-fructofuranosidase: 126673776, 126677368, 126677369, 126677540, 126678080, 126678081, 126681210; beta-fructofuranosidase: 126660686, 126663794, 126665157, 126667593, 126673277, 126682673, 126685883.
* Melibiose => D-Galactose + D-Glucose. Melibiose + H2O <=> D-Galactose + D-Glucose (R01101, EC 3.2.1.22). Catalysed by alpha-galactosidase: 126661069, 126665825, 126683033, 126683071.
* Raffinose => Stachyose. alpha-D-Galactosyl-(1->3)-1D-myo-inositol + Raffinose <=> myo-Inositol + Stachyose (R03418, EC 2.4.1.67). Catalysed by stachyose synthetase: 126685921.
* Stachyose => D-Galactose + Raffinose. Stachyose + H2O <=> Raffinose + D-Galactose (R03634, EC 3.2.1.22). Catalysed by alpha-galactosidase: 126661069, 126665825, 126683033, 126683071.
* Stachyose => D-Gal alpha 1->6D-Gal alpha 1->6D-Glucose. Stachyose + H2O <=> D-Gal alpha 1->6D-Gal alpha 1->6D-Glucose + D-Fructose (R03635, EC 3.2.1.26). Catalysed by beta-fructofuranosidase: 126673776, 126677368, 126677369, 126677540, 126678080, 126678081, 126681210; beta-fructofuranosidase: 126660686, 126663794, 126665157, 126667593, 126673277, 126682673, 126685883.
* D-Gal alpha 1->6D-Gal alpha 1->6D-Glucose => Melibiose + D-Galactose. D-Gal alpha 1->6D-Gal alpha 1->6D-Glucose + H2O <=> D-Galactose + Melibiose (R05549, EC 3.2.1.22). Catalysed by alpha-galactosidase: 126661069, 126665825, 126683033, 126683071.
* D-Glucose 1-phosphate <=> UDP-glucose. UTP + D-Glucose 1-phosphate <=> Diphosphate + UDP-glucose (R00289, EC 2.7.7.64, 2.7.7.9). Catalysed by UTP--glucose-1-phosphate uridylyltransferase: 126673573, 126677523; UDP-sugar pyrophosphorylase: 126673921, 126676147.
* D-Glucose 1-phosphate <=> alpha-D-Glucose 6-phosphate (R00959, EC 5.4.2.2). Catalysed by phosphoglucomutase: 126673167, 126682120.
* 3-beta-D-Galactosyl-sn-glycerol <=> Glycerol + D-Galactose. 3-beta-D-Galactosyl-sn-glycerol + H2O <=> D-Galactose + Glycerol (R01104, EC 3.2.1.22). Catalysed by alpha-galactosidase: 126661069, 126665825, 126683033, 126683071.
* Epimelibiose <=> D-Mannose + D-Galactose. Epimelibiose + H2O <=> D-Mannose + D-Galactose (R01329, EC 3.2.1.22). Catalysed by alpha-galactosidase: 126661069, 126665825, 126683033, 126683071.
* Melibiitol <=> D-Sorbitol + D-Galactose. Melibiitol + H2O <=> D-Sorbitol + D-Galactose (R02926, EC 3.2.1.22). Catalysed by alpha-galactosidase: 126661069, 126665825, 126683033, 126683071.
